Ubiquitin mediated proteolysis - Luidia clathrata (European starfish)
KEGG pathway arun04120
Organism: Luidia clathrata (European starfish) (Eukaryotes > Animals > other Deuterostomes > Echinoderms)
Projected from a reference pathway through KEGG orthologs, so not all of it need apply to this organism.
Class: Genetic Information Processing > Folding, sorting and degradation

[Genes]
- 117296146: polyubiquitin-C [K08770]
- 117301479: ubiquitin-60S ribosomal protein L40 [K02927]
- 117291593: ubiquitin-40S ribosomal protein S27a [K02977]
- 117304782: ubiquitin-like modifier-activating enzyme 1 [K03178; EC 6.2.1.45]
- 117298267: SUMO-activating enzyme subunit 1-like [K10684; EC 6.2.1.45]
- 117289401: SUMO-activating enzyme subunit 2-like [K10685; EC 6.2.1.45]
- 117307348: NEDD8-activating enzyme E1 catalytic subunit-like isoform X1 [K10686; EC 6.2.1.64]
- 117295994: ubiquitin-like modifier-activating enzyme 6 [K10699; EC 6.2.1.45]
- 117293876: ubiquitin-conjugating enzyme E2 A [K10573; EC 2.3.2.23]
- 117289419: probable ubiquitin-conjugating enzyme E2 C [K06688; EC 2.3.2.23]
- 117303671: ubiquitin-conjugating enzyme E2-17 kDa-like [K06689; EC 2.3.2.23]
- 117303697: ubiquitin-conjugating enzyme E2-17 kDa [K06689; EC 2.3.2.23]
- 117291418: ubiquitin-conjugating enzyme E2 E1-like [K20217; EC 2.3.2.23]
- 117291433: NEDD8-conjugating enzyme UBE2F-like isoform X1 [K10687; EC 2.3.2.34]
- 117290283: ubiquitin-conjugating enzyme E2 G1-like [K10575; EC 2.3.2.23]
- 117291641: ubiquitin-conjugating enzyme E2 G2-like [K04555; EC 2.3.2.23]
- 117303673: ubiquitin-conjugating enzyme E2 H [K10576; EC 2.3.2.23]
- 117292618: SUMO-conjugating enzyme UBC9-B-like [K10577]
- 117297033: ubiquitin-conjugating enzyme E2 J1-like [K10578; EC 2.3.2.23]
- 117302163: ubiquitin-conjugating enzyme E2 J2-like [K04554; EC 2.3.2.23]
- 117293423: ubiquitin-conjugating enzyme E2 K-like [K04649; EC 2.3.2.23]
- 117290361: ubiquitin-conjugating enzyme E2 L3-like [K04552; EC 2.3.2.23]
- 117305044: NEDD8-conjugating enzyme ubc12-like [K10579; EC 2.3.2.34]
- 117305293: NEDD8-conjugating enzyme Ubc12-like [K10579; EC 2.3.2.34]
- 117304969: ubiquitin-conjugating enzyme E2 N [K10580; EC 2.3.2.23]
- 117289490: ubiquitin-conjugating enzyme E2 Q1-like isoform X1 [K10582; EC 2.3.2.23]
- 117289937: uncharacterized protein LOC117289937 [K10582; EC 2.3.2.23]
- 117296038: ubiquitin-conjugating enzyme E2 Q2-like [K10582; EC 2.3.2.23]
- 117295432: ubiquitin-conjugating enzyme E2 R2-like [K02207; EC 2.3.2.23]
- 117292999: ubiquitin-conjugating enzyme E2 S-like [K10583; EC 2.3.2.23]
- 117297424: ubiquitin-conjugating enzyme E2 U-like [K10584; EC 2.3.2.23]
- 117304815: ubiquitin-conjugating enzyme E2 W-like [K10688; EC 2.3.2.23, 2.3.2.25]
- 117291804: baculoviral IAP repeat-containing protein 6-like isoform X1 [K10586; EC 2.3.2.23]
- 117293408: ubiquitin-protein ligase E3A-like [K10587; EC 2.3.2.26]
- 117290330: ubiquitin-protein ligase E3B-like [K10588; EC 2.3.2.26]
- 117297631: ubiquitin-protein ligase E3C-like [K10589; EC 2.3.2.26]
- 117292662: E3 ubiquitin-protein ligase SMURF2-like [K04678; EC 2.3.2.26]
- 117289127: NEDD4-like E3 ubiquitin-protein ligase WWP1 [K05633; EC 2.3.2.26]
- 117298842: E3 ubiquitin-protein ligase TRIP12-like isoform X1 [K10590; EC 2.3.2.26]
- 117295643: E3 ubiquitin-protein ligase NEDD4-like isoform X1 [K10591; EC 2.3.2.26]
- 117306587: E3 ubiquitin-protein ligase HUWE1-like isoform X1 [K10592; EC 2.3.2.26]
- 117300691: E3 ubiquitin-protein ligase UBR5-like isoform X1 [K10593; EC 2.3.2.26]
- 117295332: probable E3 ubiquitin-protein ligase HERC1 isoform X1 [K10594; EC 2.3.2.26]
- 117293972: E3 ubiquitin-protein ligase HERC2-like [K10595; EC 2.3.2.26]
- 117303698: probable E3 ubiquitin-protein ligase HERC3 [K10615; EC 2.3.2.26]
- 117301596: ubiquitin conjugation factor E4 A-like [K10596; EC 2.3.2.27]
- 117302155: ubiquitin conjugation factor E4 B-like isoform X1 [K10597; EC 2.3.2.27]
- 117292802: STIP1 homology and U box-containing protein 1-like [K09561; EC 2.3.2.27]
- 117290042: RING-type E3 ubiquitin-protein ligase PPIL2-like [K10598; EC 5.2.1.8]
- 117290822: pre-mRNA-processing factor 19-like [K10599; EC 2.3.2.27]
- 117294539: RING finger protein 37-like [K10600; EC 2.3.2.27]
- 117301445: E3 ubiquitin-protein ligase CBL-B-B-like isoform X1 [K04707; EC 2.3.2.27]
- 117296826: E3 ubiquitin-protein ligase parkin-like isoform X1 [K04556; EC 2.3.2.31]
- 117288310: E3 ubiquitin-protein ligase Siah1-like [K04506; EC 2.3.2.27]
- 117292195: TNF receptor-associated factor 6-like [K03175; EC 2.3.2.27]
- 117297879: mitogen-activated protein kinase kinase kinase 1-like [K04416; EC 2.7.11.25]
- 117303493: E3 ubiquitin-protein ligase COP1-like isoform X1 [K10143; EC 2.3.2.27]
- 117296849: E3 ubiquitin-protein ligase XIAP-like [K16060]
- 117295426: E3 SUMO-protein ligase PIAS2-like [K04706; EC 2.3.2.-]
- 117291107: E3 ubiquitin-protein ligase synoviolin B-like isoform X1 [K10601; EC 2.3.2.27]
- 117296288: E3 ubiquitin-protein ligase FANCL-like [K10606; EC 2.3.2.27]
- 117289909: E3 ubiquitin-protein ligase TRIM37-like [K10608; EC 2.3.2.27]
- 117293427: RING-box protein 1 [K03868; EC 2.3.2.32]
- 117287769: cullin-1-like [K03347]
- 117304093: S-phase kinase-associated protein 1-like [K03094]
- 117295167: F-box/WD repeat-containing protein 11-like isoform X1 [K03362]
- 117297435: S-phase kinase-associated protein 2-like [K03875]
- 117288585: F-box/WD repeat-containing protein 7-like [K10260]
- 117293650: F-box/WD repeat-containing protein 7-like isoform X1 [K10260]
- 117306895: F-box/WD repeat-containing protein 7-like [K10260]
- 117297994: F-box only protein 4-like isoform X1 [K10291]
- 117300146: cullin-2-like [K03870]
- 117304471: elongin-C [K03872]
- 117289988: elongin-B-like [K03873]
- 117304591: von Hippel-Lindau disease tumor suppressor-like [K03871]
- 117298431: cullin-3-like [K03869]
- 117297400: kelch-like ECH-associated protein 1B [K10456]
- 117302274: kelch-like protein 13 [K10447]
- 117302510: kelch-like protein 9 [K10447]
- 117294929: rho-related BTB domain-containing protein 2-like [K07868]
- 117298438: cullin-4A-like [K10609]
- 117305193: DNA damage-binding protein 1-like [K10610]
- 117302741: DNA damage-binding protein 2-like isoform X1 [K10140]
- 117297927: DNA excision repair protein ERCC-8-like [K10570]
- 117295259: DET1 homolog [K10571]
- 117298958: RING-box protein 2-like [K10611]
- 117296871: cullin-5-like [K10612]
- 117295786: anaphase-promoting complex subunit 11 [K03358]
- 117303414: anaphase-promoting complex subunit 2-like isoform X1 [K03349]
- 117298050: cell division cycle protein 20 homolog [K03363]
- 117298516: cell division cycle protein 20 homolog [K03363]
- 117297432: fizzy-related protein homolog isoform X1 [K03364]
- 117292125: anaphase-promoting complex subunit 1-like [K03348]
- 117291243: cell division cycle protein 27 homolog [K03350]
- 117294730: anaphase-promoting complex subunit 4-like [K03351]
- 117303032: anaphase-promoting complex subunit 5-like [K03352]
- 117298479: cell division cycle protein 16 homolog [K03353]
- 117306329: anaphase-promoting complex subunit 7-like [K03354]
- 117294698: cell division cycle protein 23 homolog [K03355]
- 117294762: anaphase-promoting complex subunit 10-like [K03357]
- 117303279: anaphase-promoting complex subunit CDC26-like [K03359]
- 117301321: anaphase-promoting complex subunit 13-like [K12456]
- 117293764: anaphase-promoting complex subunit 15-like [K25228]
